A KEGG organism pathway
Organism: Thiobacillus denitrificans (Prokaryotes > Bacteria > Betaproteobacteria > Thiobacillus)
Derived from the reference map by orthology, which does not show that the pathway is active here.

Interactions and regulation (reference wiring, genes placed by orthology)
* Key: -> activation, -| inhibition, => induced expression, =| repressed expression, --- binding, -+- dissociation, ..> indirect effect, -/- lost interaction, ... state change.
* Orthophosphate is linked to the complex of Tbd_1139 [pstB] + Tbd_1138 [pstA] + Tbd_1137 [pstC] + Tbd_1136 [pstS]/Tbd_1420 [pstS] (relation type not given)
* Nitrate/Nitrite/Cyanate is linked to the complex of Tbd_2274 [nrtC] + Tbd_2273 [nrtB] + Tbd_2272 [nrtA] (relation type not given)
* Orthophosphoric monoester is linked to the complex of Tbd_2299 [phnC] + Tbd_2297 [phnE]/Tbd_2298 [phnE] + Tbd_2300 [phnD] (relation type not given)
* Lipopolysaccharide is linked to the complex of Tbd_1877 [wzt] + Tbd_1878 [wzm] (relation type not given)
* Lipo-oligosaccharide is linked to the complex of Tbd_0277 [nodI] + Tbd_0276 [nodJ] (relation type not given)
* Fe3+ is linked to the complex of Tbd_0988 [afuC] + Tbd_0989 [afuB] + Tbd_0990 [afuA] (relation type not given)
* Molybdate is linked to the complex of Tbd_1285 [modC] + Tbd_1284 [modB] + Tbd_1283 [modA] (relation type not given)
* Lipoprotein is linked to the complex of Tbd_1760 [lolD] + Tbd_1761 [lolC_E_F] (relation type not given)
* Lipopolysaccharide is linked to the complex of Tbd_0534 [lptB] + Tbd_0582 [lptG] + Tbd_0581 [lptF] (relation type not given)
* Phospholipid is linked to the complex of Tbd_0248 [mlaF]/Tbd_1190 [mlaF]/Tbd_1900 [mlaF] + Tbd_0247 [mlaE]/Tbd_0980 [mlaE]/Tbd_1899 [mlaE] + Tbd_1896 [mlaC] + Tbd_0249 [mlaD]/Tbd_0978 [mlaD]/Tbd_1898 [mlaD] + Tbd_1895 [mlaB] (relation type not given)

Genes
* Tbd_2272: nitrate transporter periplasmic component [K15576]
* Tbd_2273: nitrate transport permease [K15577]
* Tbd_2274: nitrate transport ATP-binding subunits C and D [K15578; EC 7.3.2.4]
* Tbd_1283: molybdenum ABC transporter, periplasmic binding protein [K02020]
* Tbd_1284: molybdate ABC transporter, permease protein [K02018]
* Tbd_1285: molybdate ABC transporter, ATP-binding protein [K02017; EC 7.3.2.5]
* Tbd_0990: ABC transporter, iron binding protein [K02012]
* Tbd_0989: iron transport system permease protein [K02011]
* Tbd_0988: transport system ATPase [K02010; EC 7.2.2.7]
* Tbd_1896: putative signal peptide protein [K07323]
* Tbd_0249: ABC-type transport system periplasmic component [K02067]
* Tbd_0978: ABC-type transport system periplasmic component [K02067]
* Tbd_1898: putative ABC transporter substrate-binding protein [K02067]
* Tbd_0247: ABC transport system permease protein [K02066]
* Tbd_0980: ABC-type transport system ipermease component [K02066]
* Tbd_1899: Protein of unknown function DUF140 [K02066]
* Tbd_1895: NTP binding protein containing STAS domain [K07122]
* Tbd_0248: ABC transporter, ATP-binding protein [K02065]
* Tbd_1190: ATP-binding ABC transporter protein [K02065]
* Tbd_1900: ABC transporter ATPase [K02065]
* Tbd_1136: Periplasmic phosphate binding protein [K02040]
* Tbd_1420: Periplasmic phosphate binding protein [K02040]
* Tbd_1137: phosphate ABC transporter, permease protein PstC [K02037]
* Tbd_1138: phosphate transport system permease protein 2 [K02038]
* Tbd_1139: phosphate transport system permease protein 1 [K02036; EC 7.3.2.1]
* Tbd_2300: Phosphonate-binding periplasmic protein [K02044]
* Tbd_2297: ABC phosphonate permease [K02042]
* Tbd_2298: ABC phosphonate permease [K02042]
* Tbd_2299: ABC phosphate/phosphonate transport system ATPase [K02041; EC 7.3.2.2]
* Tbd_1878: ABC transporter permease protein [K09690]
* Tbd_1877: ABC transporter ATPase [K09691; EC 7.5.2.14]
* Tbd_0276: ABC-2 type transporter, NodJ [K09694]
* Tbd_0277: ABC-2 type transporter ATPase [K09695]
* Tbd_1761: lipoprotein releasing system, transmembrane protein, LolC/E family [K09808]
* Tbd_1760: lipoprotein releasing system, ATP-binding protein [K09810; EC 7.6.2.-]
* Tbd_0581: conserved hypothetical protein [K07091]
* Tbd_0582: conserved hypothetical protein [K11720]
* Tbd_0534: ATPase component ABC-type transport system [K06861; EC 7.5.2.5]
* Tbd_1393: ABC transporter transmembrane protein [K19341]
* Tbd_1392: ABC transporter ATPase [K19340]
* Tbd_0374: cell division protein FtsX [K09811]
* Tbd_0375: Cell division ATP-binding protein FtsE, ABC transporter ATP-binding protein [K09812]
* Tbd_2507: lipid A export ATP-binding/permease protein MsbA [K11085; EC 7.5.2.6]
* Tbd_1273: ABC-type transport system ATPase [K24821]

The pathway described above: ABC transporters - Thiobacillus denitrificans
KEGG pathway tbd02010
Class: Environmental Information Processing > Membrane transport

The ATP-binding cassette (ABC) transporters form one of the largest known protein families, and are widespread in bacteria, archaea, and eukaryotes. They couple ATP hydrolysis to active transport of a wide variety of substrates such as ions, sugars, lipids, sterols, peptides, proteins, and drugs. The structure of a prokaryotic ABC transporter usually consists of three components; typically two integral membrane proteins each having six transmembrane segments, two peripheral proteins that bind and hydrolyze ATP, and a periplasmic (or lipoprotein) substrate-binding protein. Many of the genes for the three components form operons as in fact observed in many bacterial and archaeal genomes. On the other hand, in a typical eukaryotic ABC transporter, the membrane spanning protein and the ATP-binding protein are fused, forming a multi-domain protein with the membrane-spanning domain (MSD) and the nucleotide-binding domain (NBD).
